Organism: Geopseudomonas sagittaria. Proteins placed by automatic annotation (unreviewed entries).

Member: 3-hydroxyisobutyrate dehydrogenase (EC 1.1.1.31). Genes: SAMN05216229_102360 (A0A1I5QHA0)
  3-hydroxy-2-methylpropanoate + NAD(+) = 2-methyl-3-oxopropanoate + NADH + H(+) [RHEA:17681]

Pathway: L-valine degradation (amino-acid degradation) in Geopseudomonas sagittaria.
